Lipoprotein biosynthesis (diacylglyceryl transfer) in Nocardioides oleivorans

Class: Protein modification. Proteins placed by automatic annotation (unreviewed entries).

Member: phosphatidylglycerol--prolipoprotein diacylglyceryl transferase (EC 2.5.1.145). Genes: lgt (EUA93_17620, A0A4Q2RW20)
  L-cysteinyl-[prolipoprotein] + a 1,2-diacyl-sn-glycero-3-phospho-(1'-sn-glycerol) = an S-1,2-diacyl-sn-glyceryl-L-cysteinyl-[prolipoprotein] + sn-glycerol 1-phosphate + H(+) [RHEA:56712]
